Pathway: Penicillin and cephalosporin biosynthesis - Streptomyces caniscabiei
KEGG pathway scae00311
Organism: Streptomyces caniscabiei (Prokaryotes > Bacteria > Actinomycetota > Streptomyces)
Projected from a reference pathway through KEGG orthologs, so not all of it need apply to this organism.
Class: Metabolism > Biosynthesis of other secondary metabolites

Penicillins (Penams) and cephalosporins (cephems) are beta-lactam antibiotics containing 6-aminopenicillanate (6-APA) and 7-aminocephalosporanate (7-ACA) nuclei, respectively. 6-APA and 7-ACA are key intermediates for a variety of semisynthetic penicillin and cephalosporin derivatives. Penicillins are produced only by fungi, while cephalosporins (including cephamycins) are produced by fungi and bacteria. Both antibiotics are synthesized from L-2-aminoadipate, L-cysteine and L-valine through a common pathway. It starts with the condensation of these three amino acids by the non-ribosomal peptide synthetase to form the tripeptide delta-(L-2-aminoadipyl)-L-cysteinyl-D-valine (ACV). The linear ACV tripeptide is then converted to bicyclic isopenicillin N by isopenicillin N synthase, in which the beta-lactam ring is formed. Isopenicillin N is the branch point of penicillin and cephalosporin pathways.

Reactions:
Cephalosporin C => Deacetylcephalosporin C. Cephalosporin C + H2O <=> Deacetylcephalosporin C + Acetate (R03062, EC 3.1.1.41). Catalysed by cephalosporin-C deacetylase: IHE65_41880.
Cephalosporin C => (7R)-7-(5-Carboxy-5-oxopentanoyl)aminocephalosporinate. Cephalosporin C + H2O + Oxygen <=> (7R)-7-(5-Carboxy-5-oxopentanoyl)aminocephalosporinate + Ammonia + Hydrogen peroxide (R07400, EC 1.4.3.3). Catalysed by D-amino-acid oxidase: IHE65_05825.
Penicillin => 6-Aminopenicillanate. Penicillin + H2O <=> Carboxylate + 6-Aminopenicillanate (R02170, EC 3.5.1.11). Catalysed by penicillin G amidase: IHE65_23285, IHE65_26240.
Penicillin => Penicilloic acid. Penicillin + H2O <=> Penicilloic acid (R06363, EC 3.5.2.6). Catalysed by beta-lactamase class A: bla (IHE65_18510).

Compounds on the reference map, across all species:
L-Cysteine; L-Valine; Penicillin; Cephalosporin C; L-2-Aminoadipate; 6-Aminopenicillanate; Deacetylcephalosporin C; (7R)-7-(5-Carboxy-5-oxopentanoyl)aminocephalosporinate; delta-(L-2-Aminoadipyl)-L-cysteinyl-D-valine; Isopenicillin N; Penicillin N; Deacetoxycephalosporin C; Cephamycin C; Penicilloic acid; O-Carbamoyl-deacetylcephalosporin C; 7a-Hydroxy-O-carbamoyl-deacetylcephalosporin C; 7-Aminocephalosporanic acid; (7R)-7-(4-Carboxybutanamido)cephalosporanate

Related pathways:
Lysine degradation
